A KEGG organism pathway
Organism: Agrobacterium rubi (Prokaryotes > Bacteria > Alphaproteobacteria > Agrobacterium)
Projected from a reference pathway through KEGG orthologs, so not all of it need apply to this organism.

Reaction sequence 1 (genes listed for only part of it)
Step 1: Uroporphyrinogen III => Precorrin 2. 2 S-Adenosyl-L-methionine + Uroporphyrinogen III <=> 2 S-Adenosyl-L-homocysteine + Precorrin 2 (R03194, EC 2.1.1.107). Catalysed by uroporphyrin-III C-methyltransferase / precorrin-2 dehydrogenase / sirohydrochlorin ferrochelatase: cobA (G6M88_00810).
Step 2: Precorrin 2 => Sirohydrochlorin. Precorrin 2 + NAD+ <=> Sirohydrochlorin + NADH + H+ (R03947, EC 1.3.1.76). Catalysed by uroporphyrin-III C-methyltransferase / precorrin-2 dehydrogenase / sirohydrochlorin ferrochelatase: cobA.
Step 3: Sirohydrochlorin => Cobalt-sirohydrochlorin. Reaction R05807. No gene is listed for this step.
Step 4: Cobalt-sirohydrochlorin => Cobalt-factor III. Cobalt-sirohydrochlorin + S-Adenosyl-L-methionine <=> Cobalt-factor III + S-Adenosyl-L-homocysteine (R05808, EC 2.1.1.151). Catalysed by precorrin-2/cobalt-factor-2 C20-methyltransferase: G6M88_07420.
Step 5: Cobalt-factor III => Cobalt-precorrin 4. S-Adenosyl-L-methionine + Cobalt-factor III + Reduced acceptor <=> S-Adenosyl-L-homocysteine + Cobalt-precorrin 4 + Acceptor (R11580, EC 2.1.1.272). Catalysed by precorrin-3B C17-methyltransferase / cobalt-factor III methyltransferase: G6M88_07415.
Step 6: Cobalt-precorrin 4 => Cobalt-precorrin 5A. Cobalt-precorrin 4 + S-Adenosyl-L-methionine <=> Cobalt-precorrin 5A + S-Adenosyl-L-homocysteine (R05810, EC 2.1.1.271). Catalysed by precorrin-4/cobalt-precorrin-4 C11-methyltransferase: cobM (G6M88_07395).
Step 7: Cobalt-precorrin 5A => Cobalt-precorrin 5B. Cobalt-precorrin 5A + H2O <=> Cobalt-precorrin 5B + Acetaldehyde (R07772, EC 3.7.1.12). Catalysed by cobalt-precorrin 5A hydrolase: G6M88_07400.
Step 8: Cobalt-precorrin 5B => Cobalt-precorrin 6. Cobalt-precorrin 5B + S-Adenosyl-L-methionine <=> Cobalt-precorrin 6 + S-Adenosyl-L-homocysteine (R07773, EC 2.1.1.195). Catalysed by cobalt-precorrin-5B (C1)-methyltransferase: G6M88_07390.
Step 9: Cobalt-precorrin 6 => Cobalt-dihydro-precorrin 6. Cobalt-precorrin 6 + NADH + H+ <=> Cobalt-dihydro-precorrin 6 + NAD+ (R05812, EC 1.3.1.106). Catalysed by precorrin-6A/cobalt-precorrin-6A reductase: G6M88_07410.
Step 10: Cobalt-dihydro-precorrin 6 => Cobalt-precorrin 7. Cobalt-dihydro-precorrin 6 + S-Adenosyl-L-methionine <=> Cobalt-precorrin 7 + S-Adenosyl-L-homocysteine + CO2 (R07774, EC 2.1.1.196). Catalysed by precorrin-6B C5,15-methyltransferase / cobalt-precorrin-6B C5,C15-methyltransferase: G6M88_07405.
Step 11: Cobalt-precorrin 7 => Cobalt-precorrin 8. Cobalt-precorrin 7 + S-Adenosyl-L-methionine <=> Cobalt-precorrin 8 + S-Adenosyl-L-homocysteine (R07775, EC 2.1.1.289). Catalysed by precorrin-6B C5,15-methyltransferase / cobalt-precorrin-6B C5,C15-methyltransferase: G6M88_07405.
Step 12: Cobalt-precorrin 8 <=> Cobyrinate (R05814, EC 5.4.99.60). Catalysed by precorrin-8X/cobalt-precorrin-8 methylmutase: G6M88_07425.
Step 13: Cobyrinate => Cob(II)yrinate a,c diamide. Cobyrinate + 2 L-Glutamine + 2 ATP + 2 H2O <=> Cob(II)yrinate a,c diamide + 2 L-Glutamate + 2 ADP + 2 Orthophosphate (R05815, EC 6.3.5.11). Catalysed by cobyrinic acid a,c-diamide synthase: G6M88_07385.

Reaction sequence 2 (genes listed for only part of it)
Step 1: Uroporphyrinogen III => Precorrin 2. Reaction R03194 (cobA), as in step 1 of reaction sequence 1.
Step 2: Precorrin 2 => Precorrin 3A. S-Adenosyl-L-methionine + Precorrin 2 <=> S-Adenosyl-L-homocysteine + Precorrin 3A + H+ (R03948, EC 2.1.1.130). Catalysed by precorrin-2/cobalt-factor-2 C20-methyltransferase: G6M88_07420.
Step 3: Precorrin 3A => Precorrin 3B. Precorrin 3A + Oxygen + NADH + H+ <=> Precorrin 3B + NAD+ + H2O (R05217, EC 1.14.13.83). Catalysed by precorrin-3B synthase: cobG (G6M88_07430).
Step 4: Precorrin 3B => Precorrin 4. S-Adenosyl-L-methionine + Precorrin 3B <=> S-Adenosyl-L-homocysteine + Precorrin 4 (R05180, EC 2.1.1.131). Catalysed by precorrin-3B C17-methyltransferase / cobalt-factor III methyltransferase: G6M88_07415.
Step 5: Precorrin 4 => Precorrin 5. S-Adenosyl-L-methionine + Precorrin 4 <=> S-Adenosyl-L-homocysteine + Precorrin 5 (R05181, EC 2.1.1.133). Catalysed by precorrin-4/cobalt-precorrin-4 C11-methyltransferase: cobM.
Step 6: Precorrin 5 => Precorrin 6X. Reaction R05219. No gene is listed for this step.
Step 7: Precorrin 6X => Precorrin 6Y. Precorrin 6Y + NADP+ <=> Precorrin 6X + NADPH + H+ (R05150, EC 1.3.1.54). Catalysed by precorrin-6A/cobalt-precorrin-6A reductase: G6M88_07410.
Step 8: Precorrin 6Y => Precorrin 8X. 2 S-Adenosyl-L-methionine + Precorrin 6Y <=> 2 S-Adenosyl-L-homocysteine + Precorrin 8X + CO2 (R05149, EC 2.1.1.132). Catalysed by precorrin-6B C5,15-methyltransferase / cobalt-precorrin-6B C5,C15-methyltransferase: G6M88_07405.
Step 9: Precorrin 8X <=> Hydrogenobyrinate (R05177, EC 5.4.99.61). Catalysed by precorrin-8X/cobalt-precorrin-8 methylmutase: G6M88_07425.
Step 10: Hydrogenobyrinate => Hydrogenobyrinate a,c diamide. Hydrogenobyrinate + 2 L-Glutamine + 2 ATP + 2 H2O <=> Hydrogenobyrinate a,c diamide + 2 Orthophosphate + 2 L-Glutamate + 2 ADP (R05224, EC 6.3.5.9). Catalysed by cobyrinic acid a,c-diamide synthase: G6M88_07385.
Step 11: Hydrogenobyrinate a,c diamide => Cob(II)yrinate a,c diamide. Hydrogenobyrinate a,c diamide + Cobalt ion + ATP + H2O <=> Cob(II)yrinate a,c diamide + Orthophosphate + ADP + H+ (R05227, EC 6.6.1.2). Catalysed by cobaltochelatase CobN: cobN (G6M88_07435); cobaltochelatase CobS: cobS (G6M88_21350); cobaltochelatase CobT: cobT (G6M88_21355).

Reaction sequence 3 (genes listed for only part of it)
Step 1: L-Glutamate => L-Glutamyl-tRNA(Glu). tRNA(Glu) + L-Glutamate + ATP <=> L-Glutamyl-tRNA(Glu) + Diphosphate + AMP (R05578, EC 6.1.1.17). Catalysed by glutamyl-tRNA synthetase: G6M88_05770.
Step 2: L-Glutamyl-tRNA(Glu) => (S)-4-Amino-5-oxopentanoate. Reaction R04109. No gene is listed for this step.
Step 3: (S)-4-Amino-5-oxopentanoate => 5-Aminolevulinate. 5-Aminolevulinate <=> (S)-4-Amino-5-oxopentanoate (R02272, EC 5.4.3.8). Catalysed by glutamate-1-semialdehyde 2,1-aminomutase: G6M88_17965, G6M88_24235.
Step 4: 5-Aminolevulinate => Porphobilinogen. 2 5-Aminolevulinate <=> Porphobilinogen + 2 H2O (R00036, EC 4.2.1.24). Catalysed by porphobilinogen synthase: hemB (G6M88_02615).
Step 5: Porphobilinogen => Hydroxymethylbilane. 4 Porphobilinogen + H2O <=> Hydroxymethylbilane + 4 Ammonia (R00084, EC 2.5.1.61). Catalysed by hydroxymethylbilane synthase: hemC (G6M88_06710).
Step 6: Hydroxymethylbilane => Uroporphyrinogen III. Hydroxymethylbilane <=> Uroporphyrinogen III + H2O (R03165, EC 4.2.1.75). Catalysed by uroporphyrinogen-III synthase: G6M88_06715.
Step 7: Uroporphyrinogen III => Coproporphyrinogen III. Uroporphyrinogen III <=> Coproporphyrinogen III + 4 CO2 (R03197, EC 4.1.1.37). Catalysed by uroporphyrinogen decarboxylase: G6M88_07535.
Step 8: Coproporphyrinogen III => Protoporphyrinogen IX. Coproporphyrinogen III + Oxygen <=> Protoporphyrinogen IX + 2 CO2 + 2 H2O (R03220, EC 1.3.3.3). Catalysed by coproporphyrinogen III oxidase: hemF (G6M88_03780).
Step 9: Protoporphyrinogen IX => Protoporphyrin. Protoporphyrinogen IX + 3 Acceptor <=> Protoporphyrin + 3 Reduced acceptor (R12605, EC 1.3.99.-). Catalysed by protoporphyrinogen IX oxidase: hemJ (G6M88_07530), G6M88_15615.
Step 10: Protoporphyrin => Heme. Protoporphyrin + Fe2+ <=> Heme + 2 H+ (R00310, EC 4.98.1.1). Catalysed by protoporphyrin/coproporphyrin ferrochelatase: G6M88_05335.

Reaction sequence 4 (genes listed for only part of it)
Step 1: Cob(II)yrinate a,c diamide => Adenosyl cobyrinate a,c diamide. 2 ATP + 2 Cob(II)yrinate a,c diamide + [Reduced NADPH---hemoprotein reductase] <=> 2 Triphosphate + 2 Adenosyl cobyrinate a,c diamide + [Oxidized NADPH---hemoprotein reductase] (R12184, EC 2.5.1.17). Catalysed by cob(I)alamin adenosyltransferase: G6M88_18090; cob(I)alamin adenosyltransferase: cobO (G6M88_07450).
Step 2: Adenosyl cobyrinate a,c diamide => Adenosyl cobyrinate hexaamide. Adenosyl cobyrinate a,c diamide + 4 L-Glutamine + 4 ATP + 4 H2O <=> Adenosyl cobyrinate hexaamide + 4 L-Glutamate + 4 Orthophosphate + 4 ADP (R05225, EC 6.3.5.10). Catalysed by adenosylcobyric acid synthase: G6M88_07455.
Step 3: Adenosyl cobyrinate hexaamide => Adenosyl cobinamide. ATP + Adenosyl cobyrinate hexaamide + (R)-1-Aminopropan-2-ol <=> ADP + Orthophosphate + Adenosyl cobinamide (R07302, EC 6.3.1.10). Catalysed by cobalamin biosynthesis protein CobC: G6M88_07465; adenosylcobinamide-phosphate synthase: cobD (G6M88_07460).
Step 4: Adenosyl cobinamide => Adenosyl cobinamide phosphate. Adenosyl cobinamide + ATP <=> Adenosyl cobinamide phosphate + ADP (R05221, EC 2.7.1.156). Catalysed by adenosylcobinamide kinase / adenosylcobinamide-phosphate guanylyltransferase: cobU (G6M88_00965). Alternatively: Adenosyl cobinamide + GTP <=> Adenosyl cobinamide phosphate + GDP (R06558, EC 2.7.1.156). Catalysed by adenosylcobinamide kinase / adenosylcobinamide-phosphate guanylyltransferase: cobU.
Alternative to steps 3-4: Adenosyl cobyrinate hexaamide => Adenosyl cobinamide phosphate. Adenosyl cobyrinate hexaamide + D-1-Aminopropan-2-ol O-phosphate + ATP <=> Adenosyl cobinamide phosphate + ADP + Orthophosphate (R06529, EC 6.3.1.10). Catalysed by cobalamin biosynthesis protein CobC: G6M88_07465; adenosylcobinamide-phosphate synthase: cobD.
Step 5: Adenosyl cobinamide phosphate => Adenosine-GDP-cobinamide. Adenosyl cobinamide phosphate + GTP <=> Adenosine-GDP-cobinamide + Diphosphate (R05222, EC 2.7.7.62). Catalysed by adenosylcobinamide kinase / adenosylcobinamide-phosphate guanylyltransferase: cobU.
Step 6: New starting compound: Dimethylbenzimidazole => N1-(5-Phospho-alpha-D-ribosyl)-5,6-dimethylbenzimidazole. Nicotinate D-ribonucleotide + Dimethylbenzimidazole <=> Nicotinate + N1-(5-Phospho-alpha-D-ribosyl)-5,6-dimethylbenzimidazole + H+ (R04148, EC 2.4.2.21). Catalysed by nicotinate-nucleotide--dimethylbenzimidazole phosphoribosyltransferase: cobT (G6M88_01570).
Step 7: N1-(5-Phospho-alpha-D-ribosyl)-5,6-dimethylbenzimidazole => alpha-Ribazole. Reaction R04594. No gene is listed for this step.
Step 8: Adenosine-GDP-cobinamide + alpha-Ribazole => Cobamide coenzyme. Cobamide coenzyme + GMP <=> Adenosine-GDP-cobinamide + alpha-Ribazole (R05223, EC 2.7.8.26). Catalysed by adenosylcobinamide-GDP ribazoletransferase: G6M88_01575.

Further reactions
Coproporphyrin III => Fe-coproporphyrin III. Fe-coproporphyrin III + 2 H+ <=> Coproporphyrin III + Fe2+ (R11329, EC 4.99.1.9). Catalysed by protoporphyrin/coproporphyrin ferrochelatase: G6M88_05335.
Glycine => 5-Aminolevulinate. Succinyl-CoA + Glycine <=> 5-Aminolevulinate + CoA + CO2 (R00830, EC 2.3.1.37). Catalysed by 5-aminolevulinate synthase: hemA (G6M88_06505).
Sirohydrochlorin => Siroheme. Siroheme + 2 H+ <=> Fe2+ + Sirohydrochlorin (R02864, EC 4.99.1.4). Catalysed by uroporphyrin-III C-methyltransferase / precorrin-2 dehydrogenase / sirohydrochlorin ferrochelatase: cobA.
Cob(I)yrinate a,c diamide => Adenosyl cobyrinate a,c diamide. Cob(I)yrinate a,c diamide + ATP <=> Adenosyl cobyrinate a,c diamide + Triphosphate (R05220, EC 2.5.1.17). Catalysed by cob(I)alamin adenosyltransferase: G6M88_18090; cob(I)alamin adenosyltransferase: cobO.
Uroporphyrinogen I => Coproporphyrinogen I. Uroporphyrinogen I <=> Coproporphyrinogen I + 4 CO2 (R04972, EC 4.1.1.37). Catalysed by uroporphyrinogen decarboxylase: G6M88_07535.
Fe2+ => Fe3+. Oxygen + 4 Fe2+ + 4 H+ <=> 4 Fe3+ + 2 H2O (R00078, EC 1.16.3.1). Catalysed by bacterioferritin: bfr (G6M88_06845).
Heme => Heme O. Heme + H2O + trans,trans-Farnesyl diphosphate <=> Heme O + Diphosphate (R07411, EC 2.5.1.141). Catalysed by heme o synthase: G6M88_10980.
Heme O => Heme A. Heme O + H2O + 2 Acceptor <=> Heme A + 2 Reduced acceptor (R07412, EC 1.17.99.9). Catalysed by heme a synthase: G6M88_13695.
Heme => Biliverdin-IX-delta + Fe2+. Heme + 3 Reduced acceptor + 3 Oxygen <=> Biliverdin-IX-delta + CO + Fe2+ + 3 Acceptor + 3 H2O (R11816, EC 1.14.99.58). Catalysed by heme oxygenase (biliverdin-IX-beta and delta-forming): G6M88_18350; heme oxygenase (biliverdin-IX-beta and delta-forming): G6M88_03205.
Heme => Biliverdin-IX-beta + Fe2+. Heme + 3 Reduced acceptor + 3 Oxygen <=> Biliverdin-IX-beta + CO + Fe2+ + 3 Acceptor + 3 H2O (R11817, EC 1.14.99.58). Catalysed by heme oxygenase (biliverdin-IX-beta and delta-forming): G6M88_18350; heme oxygenase (biliverdin-IX-beta and delta-forming): G6M88_03205.
Cob(I)alamin => Cobamide coenzyme. ATP + Cob(I)alamin <=> Triphosphate + Cobamide coenzyme (R01492, EC 2.5.1.17). Catalysed by cob(I)alamin adenosyltransferase: G6M88_18090; cob(I)alamin adenosyltransferase: cobO.
Cobinamide => Adenosyl cobinamide. ATP + Cobinamide <=> Triphosphate + Adenosyl cobinamide (R07268, EC 2.5.1.17). Catalysed by cob(I)alamin adenosyltransferase: G6M88_18090; cob(I)alamin adenosyltransferase: cobO.

The pathway described above: Porphyrin metabolism - Agrobacterium rubi
KEGG pathway arui00860
Class: Metabolism > Metabolism of cofactors and vitamins

Porphyrins are a group of chemical compounds with the backbone ring structure consisting of four linked pyrrole units. Metal complexes of porphyrins, as well as those of corrinoids with the one-carbon shorter ring structure, play important biological roles. They include iron-containing heme, magnesium-containing chlorophyll, nickel-containing coenzyme F430 and cobalt-containing cobamide (such as vitamin B12 coenzyme) as shown in this map.
